MapMan bin: Solute transport > carrier-mediated transport > CDF superfamily > CaCA family > cation exchanger (NCL/EF-CAX)
Species: Gossypium hirsutum
Database: MapMan bin assignment (PLAZA 5.0)
Identifier: 24.2.9.1.4
Parent bin: Solute transport > carrier-mediated transport > CDF superfamily > CaCA family

Genes assigned to this bin (4):
Gohir.A01G059100, Gohir.A11G286900, Gohir.D01G045200, Gohir.D11G306200
